Pathway: Viral life cycle - HIV-1 - Rouxiella badensis subsp. acadiensis
KEGG pathway rbad03250
Organism: Rouxiella badensis subsp. acadiensis (Prokaryotes > Bacteria > Enterobacteria > Rouxiella)
The steps and any description are KEGG's general ones. This genome's genes are matched to them by orthology.
Class: Genetic Information Processing > Information processing in viruses

Genes:
- ppiA (H2866_06760): peptidylprolyl isomerase [K03767; EC 5.2.1.8]
